phloridzin biosynthesis

Organism: Zea mays CML322
Source: MaizeGDB_E2P2_CML322 E2P2 pathway table (computationally predicted pathway/genome database)

Reactions in order:
1. (E)-4-coumaroyl-CoA + NADPH + H+ => dihydro-4-coumaroyl-CoA + NADP+ (EC 1.3.1.117; RXN-11467)
   no enzyme is linked to this step in the database
2. dihydro-4-coumaroyl-CoA + 3 malonyl-CoA + 3 H+ => phloretin + 4 coenzyme A + 3 CO2 (EC 2.3.1.74; RXN-11468)
   enzyme: chalcone synthase, encoded by Zm00025ab047260, Zm00025ab116790, Zm00025ab205510, Zm00025ab229840
3. UDP-α-D-glucose + phloretin => phlorizin + UDP (EC 2.4.1.357; RXN-11465)
   no enzyme is linked to this step in the database

Genes (4): Zm00025ab047260, Zm00025ab116790, Zm00025ab205510, Zm00025ab229840

Identifier: PWY-6515
Pathway class: Flavonoid Biosynthesis
Expected taxonomic range: Viridiplantae
Expected taxonomic range: Viridiplantae
References: PMID 20356611, 20410591

Summary (from the reference record of this pathway):
phlorizin is a phenylproponoid derivative also known as phloretin 2-beta glucoside, it is a dihydrochalcone and the structure closely resembles the precursors chalcones [PMID 20356611]. phlorizin was first discovered in 1835 as a bitter tasting compound in barks of apple trees. Its distribution in the plant kingdom seems more widely present in the Malus species. Tissue distribution of the compound differs considerably; in Malus pumila and Lithocarpus polystachyus it mainly exists in fruits, in Malus hupehensis it is found in the stem and root barks, young leaves and fruits. The root bark contained more of it than the stem bark [PMID 20410591]. In Malus domestica, 90% of the soluble phenolics in the leaves is that of the dihydrochalcone phlorizin. This compound has been used for medicinal properties for a long time, modern medicine uses it in the control of blood sugar levels, protective agent to the heart from scavenging oxygen free radicals and antioxidant injuries. Studies have also shown that phlorizin has estrogenic and antiestrogenic activities [PMID 20410591]. Dihydrochalcones are related to flavonoids but very less is known about their biosynthetic route, some enzymes have been cloned and it seems to depend on the presence of a dehydrogenase that can convert the substrate p-dihydrocoumaroyl-CoA from 4-coumaroyl-CoA. No phlorizin biosynthesis occurs in Pyrus communis which is a closely related species of apples. This is due to the absence of the enzyme capable of catalyzing the first step of the biosynthesis namely the formation of p-dihydrocoumaroyl-CoA from 4-coumaroyl-CoA.
